# Novobiocin biosynthesis - Leucobacter insecticola
KEGG pathway lins00401
Organism: Leucobacter insecticola (Prokaryotes > Bacteria > Actinomycetota > Leucobacter)
The steps and any description are KEGG's general ones. This genome's genes are matched to them by orthology.
Class: Metabolism > Biosynthesis of other secondary metabolites

Reactions:
* L-Tyrosine <=> 3-(4-Hydroxyphenyl)pyruvate. L-Tyrosine + 2-Oxoglutarate <=> 3-(4-Hydroxyphenyl)pyruvate + L-Glutamate (R00734, EC 2.6.1.1, 2.6.1.9). Catalysed by aspartate aminotransferase: G7067_00925; histidinol-phosphate aminotransferase: G7067_11590, hisC (G7067_02110), G7067_06585.
* Prephenate => 3-(4-Hydroxyphenyl)pyruvate. Prephenate + NAD+ <=> 3-(4-Hydroxyphenyl)pyruvate + CO2 + NADH + H+ (R01728, EC 1.3.1.12). Catalysed by prephenate dehydrogenase: G7067_05555.

Compounds on the reference map, across all species:
L-Tyrosine; L-Proline; Prephenate; 3-(4-Hydroxyphenyl)pyruvate; Coumermycin A1; Novobiocin; Clorobiocin; 3-Dimethylallyl-4-hydroxyphenylpyruvate; 3-Dimethylallyl-4-hydroxymandelic acid; 3-Dimethylallyl-4-hydroxybenzoate; 3-Dimethylallyl-4-hydroxybenzaldehyde; 3-Dimethylallyl-beta-hydroxy-L-tyrosyl-[pcp]; L-Tyrosyl-[pcp]; beta-Hydroxy-L-tyrosyl-[pcp]; beta-Keto-L-tyrosyl-[pcp]; 2-Hydroxy-beta-keto-L-tyrosyl-[pcp]; 3-Amino-4,7-dihydroxycoumarin; 3-Amino-4,7-dihydroxy-8-chlorocoumarin; L-Prolyl-[pcp]; Chlorobiocic acid; Novclobiocin 105; Novclobiocin 104; Novobiocic acid; Demethyldecarbamoylnovobiocin; Decarbamoylnovobiocin; 3-Methylpyrrole-2,4-dicarboxylic acid; Coumermic acid; Coumermycin D; dTDP-5-dimethyl-L-lyxose; Pyrrole-2-carbonyl-[pcp]; 8-Demethylnovobiocic acid; 5-[[(4,7-Dihydroxy-2-oxo-2H-1-benzopyran-3-yl)amino]carbonyl]-4-methyl-1H-pyrrole-3-carboxylate

Related pathways:
* Arginine and proline metabolism; Phenylalanine, tyrosine and tryptophan biosynthesis
